# Vesicle trafficking > post-Golgi trafficking > target membrane fusion > regulation > regulatory ATPase (NSF/SEC18)

Organism: Coffea canephora
Source: MapMan bin assignment (PLAZA 5.0)

Genes assigned to this bin (1):
- Cc05_g12070

Identifier: 22.3.5.2.4
Parent bin: Vesicle trafficking > post-Golgi trafficking > target membrane fusion > regulation
